UMP biosynthesis via de novo pathway in Yarrowia lipolytica CLIB122

Class: Pyrimidine metabolism. Proteins placed by automatic annotation (unreviewed entries).

Sub-pathway: (S)-dihydroorotate from bicarbonate
Step 2 of 3: aspartate carbamoyltransferase (EC 2.1.3.2); carbamoyl-phosphate synthase (glutamine-hydrolyzing) (EC 6.3.5.5); carbamoyl-phosphate synthase (ammonia) (EC 6.3.4.16); glutaminase (EC 3.5.1.2). Genes: YALI0_E09493g (Q6C6H5)
  carbamoyl phosphate + L-aspartate = N-carbamoyl-L-aspartate + phosphate + H(+) [RHEA:20013]
  hydrogencarbonate + L-glutamine + 2 ATP + H2O = carbamoyl phosphate + L-glutamate + 2 ADP + phosphate + 2 H(+) [RHEA:18633]
  hydrogencarbonate + NH4(+) + 2 ATP = carbamoyl phosphate + 2 ADP + phosphate + 2 H(+) [RHEA:18029]
  L-glutamine + H2O = L-glutamate + NH4(+) [RHEA:15889]

Sub-pathway: orotate from (S)-dihydroorotate (quinone route)
Step 1 of 1: dihydroorotate dehydrogenase (quinone) (EC 1.3.5.2). Genes: YALI0_D18920g (Q6C8K4)
  (S)-dihydroorotate + a quinone = orotate + a quinol [RHEA:30187]

Not placed at a step:
Other members. Genes: YALI0_F22781g (Q6C0P7)
